Polypeptide chain elongation in Hufsiella ginkgonis

Class: Protein biosynthesis. Proteins placed by automatic annotation (unreviewed entries).

Other members. Genes: efp (GS398_04495, A0A7K1XUR8)
